Organism: Leifsonia aquatica. Proteins placed by automatic annotation (unreviewed entries).

Sub-pathway: 1-deoxy-D-xylulose 5-phosphate from D-glyceraldehyde 3-phosphate and pyruvate
Step 1 of 1: 1-deoxy-D-xylulose-5-phosphate synthase (EC 2.2.1.7). Genes: dxs (FHX33_001424, A0A7W4UVB0)
  D-glyceraldehyde 3-phosphate + pyruvate + H(+) = 1-deoxy-D-xylulose 5-phosphate + CO2 [RHEA:12605]

Pathway: 1-deoxy-D-xylulose 5-phosphate biosynthesis (metabolic intermediate biosynthesis) in Leifsonia aquatica.
